Iron-sulfur cluster biosynthesis in Fusarium fujikuroi IMI 58289

Class: Cofactor biosynthesis. Proteins placed by automatic annotation (unreviewed entries).

Other members. Genes: FFUJ_07963 (S0E2I5)
